EMBL GEMs Nocardiopsis alkaliphila YIM 80379: Sulfur metabolism
Organism: Nocardiopsis alkaliphila YIM 80379
8 reactions and 3 genes.
The model file names no subsystems; reactions are grouped by the subsystem or pathway that their identifiers have in BiGG, VMH, KEGG or MetaCyc, so a group may be only a fragment of its pathway.

1. FMNH2 dependent monooxygenase (FDMOtau)
   Reduced FMN + O2 + Taurine -> Aminoacetaldehyde + FMN + H+ + H2O + Sulfite  (cytosol)

2. Aminoacetaldehyde oxidation (ALDD31)
   Aminoacetaldehyde + H2O + Nicotinamide adenine dinucleotide -> Glycine + 2 H+ + Nicotinamide adenine dinucleotide - reduced  (cytosol)
   Genes: WP_017603711.1

3. Sulfite reductase (ferredoxin dependent) (SULR3)
   8 H+ + Sulfite + 3 Ferredoxin (reduced form 4:2) -> 3 H2O + Hydrogen sulfide + 3 Ferredoxin (oxidized form 4:2)  (cytosol)

4. Sulfite reductase (NADPH2) (SULRi), EC 1.8.1.2
   5 H+ + 3 Nicotinamide adenine dinucleotide phosphate - reduced + Sulfite -> 3 H2O + Hydrogen sulfide + 3 Nicotinamide adenine dinucleotide phosphate  (cytosol)

5. MSHAMID
   H2O + Bimane conjugated mycothiol (mtb) -> 1D-myo-inositol 2-deoxy-D-glucopyranoside + Acetyl-cystine-bimane  (cytosol)
   Genes: WP_017605667.1

6. Mycothiol synthase (MSHS)
   Acetyl-CoA + Cys-1D-myo-inositol 2-deoxy-D-glucopyranoside -> Coenzyme A + Mycothiol (reduced)  (cytosol)
   Genes: WP_026117342.1

7. Metanesulfonate reductase  NADPH2 (MSULR), EC 1.8.2.2
   3 H2O + 3 Nicotinamide adenine dinucleotide phosphate + Methanethiol <-> 4 H+ + Methanesulfonate + 3 Nicotinamide adenine dinucleotide phosphate - reduced  (cytosol)

8. PAPSSH, EC 3.6.2.2
   H2O + 3'-Phosphoadenylyl sulfate -> 2 H+ + Adenosine 3',5'-bisphosphate + Sulfate  (cytosol)